EMBL GEMs Thaumasiovibrio occultus C4II189: Nucleotide Salvage Pathway
Organism: Thaumasiovibrio occultus C4II189
121 reactions and 72 genes.
The model file names no subsystems; reactions are grouped by the subsystem or pathway that their identifiers have in BiGG, VMH, KEGG or MetaCyc, so a group may be only a fragment of its pathway.

1. Adenylate kinase (ADK1), EC 2.7.4.3
   AMP + ATP ⇌ 2 ADP  (cytosol)
   Genes: WP_086937507.1

2. Adentylate kinase (GTP) (ADK3), EC 2.7.4.4
   AMP + GTP ⇌ ADP + GDP  (cytosol)
   Genes: WP_086937507.1

3. Adenylate cyclase (ADNCYC), EC 4.6.1.1
   ATP → CAMP + Diphosphate  (cytosol)
   Genes: WP_086938775.1 or WP_086939221.1

4. 3',5'-cyclic-nucleotide phosphodiesterase (PDE1), EC 3.1.4.53
   CAMP + H2O → AMP + H+  (cytosol)
   Genes: WP_086939051.1 or WP_086939727.1

5. ADPribose diphosphatase (ADPRDP), EC 3.6.1.13
   ADPribose + H2O → AMP + 2 H+ + Alpha-D-Ribose 5-phosphate  (cytosol)
   Genes: WP_086938391.1 or WP_086938816.1 or WP_086939728.1

6. Ap4A synthetase (AP4AS), EC 2.7.7
   2 ATP + H+ → P1,P4-Bis(5'-adenosyl) tetraphosphate + Diphosphate  (cytosol)
   Genes: WP_086940636.1

7. Ap4A hydrolase (AP4AH), EC 3.6.1.41
   P1,P4-Bis(5'-adenosyl) tetraphosphate + H2O → 2 ADP + 2 H+  (cytosol)
   Genes: WP_086939655.1

8. ATP amine hydrolysis (spontaneous) (ATPHs), EC 3.5.4.18
   ATP + H+ + H2O → ITP + Ammonium  (cytosol)
   Genes: none (spontaneous)

9. Adentylate kinase (ITP) (ADK4)
   AMP + ITP ⇌ ADP + IDP  (cytosol)
   Genes: WP_086937507.1

10. Nucleoside-triphosphatase (ITP) (NTP10), EC 3.6.1.5
   H2O + ITP → H+ + IDP + Phosphate  (cytosol)
   Genes: WP_086938066.1 or WP_086939506.1

11. Nucleoside triphosphate pyrophosphorylase (itp) (NTPP9), EC 3.6.1.8
   H2O + ITP → H+ + IMP + Diphosphate  (cytosol)
   Genes: WP_086940318.1

12. 5'-nucleotidase (IMP) (NTD11), EC 3.1.3.5
   H2O + IMP → Inosine + Phosphate  (cytosol)
   Genes: WP_086939905.1 or WP_086940244.1

13. Insosine kinase (INSK), EC 2.7.1.73
   ATP + Inosine → ADP + H+ + IMP  (cytosol)
   Genes: WP_086937505.1

14. Purine-nucleoside phosphorylase (Inosine) (PUNP5), EC 2.4.2.15
   Inosine + Phosphate ⇌ Hypoxanthine + Alpha-D-Ribose 1-phosphate  (cytosol)
   Genes: WP_086940972.1

15. Hypoxanthine phosphoribosyltransferase (Hypoxanthine) (HXPRT), EC 2.4.2.8
   Hypoxanthine + 5-Phospho-alpha-D-ribose 1-diphosphate → IMP + Diphosphate  (cytosol)
   Genes: WP_086938713.1 or WP_086939824.1

16. Purine-nucleoside phosphorylase (Deoxyinosine) (PUNP6), EC 2.4.2.4
   Deoxyinosine + Phosphate ⇌ 2-Deoxy-D-ribose 1-phosphate + Hypoxanthine  (cytosol)
   Genes: WP_086940972.1

17. Deoxyuridine phosphorylase (DURIPP), EC 2.4.2.4
   Deoxyuridine + Phosphate ⇌ 2-Deoxy-D-ribose 1-phosphate + Uracil  (cytosol)
   Genes: WP_086940972.1 or WP_086940974.1

18. Purine-nucleoside phosphorylase (Deoxyadenosine) (PUNP2), EC 2.4.2.1
   Deoxyadenosine + Phosphate ⇌ 2-Deoxy-D-ribose 1-phosphate + Adenine  (cytosol)
   Genes: WP_086940972.1

19. Purine-nucleoside phosphorylase (Deoxyguanosine) (PUNP4), EC 2.4.2.4
   Deoxyguanosine + Phosphate ⇌ 2-Deoxy-D-ribose 1-phosphate + Guanine  (cytosol)
   Genes: WP_086940972.1

20. Thymidine phosphorylase (TMDPP), EC 2.4.2.4
   Phosphate + Thymidine ⇌ 2-Deoxy-D-ribose 1-phosphate + Thymine  (cytosol)
   Genes: WP_086940974.1

21. Guanine phosphoribosyltransferase (GUAPRT), EC 2.4.2.8
   Guanine + 5-Phospho-alpha-D-ribose 1-diphosphate → GMP + Diphosphate  (cytosol)
   Genes: WP_086938713.1 or WP_086939824.1

22. Guanylate kinase (GMP:ATP) (GK1), EC 2.7.4.8
   ATP + GMP ⇌ ADP + GDP  (cytosol)
   Genes: WP_086938421.1

23. 5'-nucleotidase (GMP) (NTD9), EC 3.1.3.5
   GMP + H2O → Guanosine + Phosphate  (cytosol)
   Genes: WP_086938824.1 or WP_086939905.1 or WP_086940244.1

24. Guanosine kinase (GSNK), EC 2.7.1.73
   ATP + Guanosine → ADP + GMP + H+  (cytosol)
   Genes: WP_086937505.1

25. Purine-nucleoside phosphorylase (Guanosine) (PUNP3), EC 2.4.2.15
   Guanosine + Phosphate ⇌ Guanine + Alpha-D-Ribose 1-phosphate  (cytosol)
   Genes: WP_086940972.1

26. Purine-nucleoside phosphorylase (Adenosine) (PUNP1), EC 2.4.2.1
   Adenosine + Phosphate ⇌ Adenine + Alpha-D-Ribose 1-phosphate  (cytosol)
   Genes: WP_086940972.1

27. Adenine deaminase (ADD), EC 3.5.4.2
   Adenine + H+ + H2O → Hypoxanthine + Ammonium  (cytosol)
   Genes: WP_086940844.1

28. Adenine phosphoribosyltransferase (ADPT), EC 2.4.2.8
   Adenine + 5-Phospho-alpha-D-ribose 1-diphosphate → AMP + Diphosphate  (cytosol)
   Genes: WP_086937514.1

29. Purine-nucleoside phosphorylase (Xanthosine) (PUNP7), EC 2.4.2.1
   Phosphate + Xanthosine ⇌ Alpha-D-Ribose 1-phosphate + Xanthine  (cytosol)
   Genes: WP_086940972.1

30. Pyrimidine-nucleoside phosphorylase (uracil) (PYNP2r), EC 2.4.2.3
   Phosphate + Uridine ⇌ Alpha-D-Ribose 1-phosphate + Uracil  (cytosol)
   Genes: WP_086939153.1

31. Uracil phosphoribosyltransferase (UPPRT), EC 2.4.2.9
   5-Phospho-alpha-D-ribose 1-diphosphate + Uracil → Diphosphate + UMP  (cytosol)
   Genes: WP_086941223.1

32. 5'-nucleotidase (UMP) (NTD2), EC 3.1.3.5
   H2O + UMP → Phosphate + Uridine  (cytosol)
   Genes: WP_086938824.1 or WP_086939214.1 or WP_086939905.1 or WP_086940244.1

33. Uridine kinase (GTP:Uridine) (URIK2), EC 2.7.1.48
   GTP + Uridine → GDP + H+ + UMP  (cytosol)
   Genes: WP_086940784.1

34. UMP kinase (UMPK), EC 2.7.4.4
   ATP + UMP ⇌ ADP + UDP  (cytosol)
   Genes: WP_086938787.1 or WP_086939077.1

35. Xanthine phosphoribosyltransferase (XPPT), EC 2.4.2.8
   5-Phospho-alpha-D-ribose 1-diphosphate + Xanthine → Diphosphate + Xanthosine 5'-phosphate  (cytosol)
   Genes: WP_086939824.1

36. 5'-nucleotidase (XMP) (NTD10), EC 3.1.3.5
   H2O + Xanthosine 5'-phosphate → Phosphate + Xanthosine  (cytosol)
   Genes: WP_086938824.1 or WP_086939905.1 or WP_086940244.1

37. Cytosine deaminase (CSND), EC 3.5.4.1
   Cytosine + H+ + H2O → Ammonium + Uracil  (cytosol)
   Genes: WP_086938722.1

38. Cytidylate kinase (CMP) (CYTK1), EC 2.7.4.25
   ATP + CMP ⇌ ADP + CDP  (cytosol)
   Genes: WP_086938787.1

39. Nucleoside-diphosphate kinase (ATP:CDP) (NDPK3), EC 2.7.4.6
   ATP + CDP ⇌ ADP + CTP  (cytosol)
   Genes: WP_086937507.1 or WP_086941243.1

40. Nucleoside-triphosphatase (CTP) (NTP5), EC 3.6.1.5
   CTP + H2O → CDP + H+ + Phosphate  (cytosol)
   Genes: WP_086938066.1

41. Ribonucleoside-diphosphate reductase (CDP) (RNDR3), EC 1.17.4.1
   CDP + Reduced thioredoxin → DCDP + H2O + Oxidized thioredoxin  (cytosol)
   Genes: WP_086939255.1 or WP_086940913.1 or (WP_086938798.1 and WP_086938799.1) or (WP_086939880.1 and WP_086939881.1) or (WP_086938798.1 and WP_086938799.1 and WP_086939255.1) or (WP_086938798.1 and WP_086938799.1 and WP_086940913.1)

42. Cytidylate kinase (dCMP) (CYTK2), EC 2.7.4.25
   ATP + DCMP ⇌ ADP + DCDP  (cytosol)
   Genes: WP_086938787.1

43. Nucleoside-diphosphate kinase (ATP:dCDP) (NDPK7), EC 2.7.4.6
   ATP + DCDP ⇌ ADP + DCTP  (cytosol)
   Genes: WP_086937507.1 or WP_086941243.1

44. Nucleoside triphosphate pyrophosphorylase (dctp) (NTPP3), EC 3.6.1.65
   DCTP + H2O → DCMP + H+ + Diphosphate  (cytosol)
   Genes: WP_086938144.1 or WP_086938682.1 or WP_086940250.1

45. 5'-nucleotidase (dCMP) (NTD3), EC 3.1.3.89
   DCMP + H2O → Deoxycytidine + Phosphate  (cytosol)
   Genes: WP_086938160.1 or WP_086938824.1 or WP_086939905.1 or WP_086940244.1

46. Deoxycytidine deaminase (DCYTD), EC 3.5.4.5
   Deoxycytidine + H+ + H2O → Deoxyuridine + Ammonium  (cytosol)
   Genes: WP_086937994.1

47. Deoxyuridine kinase (ATP:Deoxyuridine) (DURIK1), EC 2.7.1.21
   ATP + Deoxyuridine → ADP + DUMP + H+  (cytosol)
   Genes: WP_086940228.1

48. 5'-nucleotidase (dUMP) (NTD1), EC 3.1.3.89
   DUMP + H2O → Deoxyuridine + Phosphate  (cytosol)
   Genes: WP_086938160.1 or WP_086938824.1 or WP_086939214.1 or WP_086939905.1 or WP_086940244.1

49. Thymidylate synthase (TMDS), EC 2.1.1.45
   DUMP + 5,10-Methylenetetrahydrofolate → 7,8-Dihydrofolate + DTMP  (cytosol)
   Genes: WP_086938130.1 or WP_086940628.1

50. DTMP kinase (DTMPK), EC 2.7.4.9
   ATP + DTMP ⇌ ADP + DTDP  (cytosol)
   Genes: WP_086940766.1

51. Nucleoside-diphosphate kinase (ATP:dTDP) (NDPK4), EC 2.7.4.6
   ATP + DTDP ⇌ ADP + DTTP  (cytosol)
   Genes: WP_086937507.1 or WP_086941243.1

52. Nucleoside triphosphate pyrophosphorylase (dttp) (NTPP7), EC 3.6.1.19
   DTTP + H2O → DTMP + H+ + Diphosphate  (cytosol)
   Genes: WP_086940250.1

53. 5'-nucleotidase (dTMP) (NTD5), EC 3.1.3.89
   DTMP + H2O → Phosphate + Thymidine  (cytosol)
   Genes: WP_086938160.1 or WP_086938824.1 or WP_086939214.1 or WP_086939905.1 or WP_086940244.1

54. Thymidine kinase (ATP:thymidine) (TMDK1), EC 2.7.1.21
   ATP + Thymidine → ADP + DTMP + H+  (cytosol)
   Genes: WP_086940228.1

55. Uridylate kinase (dUMP) (URIDK2r), EC 2.7.4.9
   ATP + DUMP ⇌ ADP + DUDP  (cytosol)
   Genes: WP_086939077.1

56. Nucleoside-diphosphate kinase (ATP:dUDP) (NDPK6), EC 2.7.4.6
   ATP + DUDP ⇌ ADP + DUTP  (cytosol)
   Genes: WP_086937507.1 or WP_086941243.1

57. DUTP diphosphatase (DUTPDP), EC 3.6.1.23
   DUTP + H2O → DUMP + H+ + Diphosphate  (cytosol)
   Genes: WP_086937823.1

58. Ribonucleoside-diphosphate reductase (CDP) (glutaredoxin) (RNDR3b)
   CDP + Glutaredoxin (reduced) → DCDP + Glutaredoxin (oxidized) + H2O  (cytosol)
   Genes: (WP_086938112.1 and WP_086939880.1 and WP_086939881.1) or (WP_086938936.1 and WP_086939880.1 and WP_086939881.1) or (WP_086939880.1 and WP_086939881.1 and WP_086940564.1)

59. Nucleoside triphosphate pyrophosphorylase (ctp) (NTPP4), EC 3.6.1.8
   CTP + H2O → CMP + H+ + Diphosphate  (cytosol)
   Genes: WP_086938144.1 or WP_086938682.1 or WP_086940250.1

60. Ribonucleoside triphosphate reductase  CTP (RNTR3), EC 1.17.4.2
   CTP + Reduced thioredoxin → DCTP + H2O + Oxidized thioredoxin  (cytosol)
   Genes: WP_086937943.1

61. Ribonucleoside-triphosphate reductase (CTP) (flavodoxin) (RNTR3c)
   CTP + Flavodoxin (reduced) - obsolete → DCTP + H2O + Flavodoxin (oxidized) - obsolete  (cytosol)
   Genes: (WP_086937943.1 and WP_086940639.1) or (WP_086937943.1 and WP_086940807.1) or (WP_086937780.1 and WP_086937943.1 and WP_086937944.1 and WP_086940639.1) or (WP_086937780.1 and WP_086937943.1 and WP_086937944.1 and WP_086940807.1)

62. Ribonucleoside-triphosphate reductase (CTP) (flavodoxin) (RNTR3c2)
   CTP + 2 Flavodoxin reduced + 2 H+ → DCTP + 2 Flavodoxin semi oxidized + H2O  (cytosol)
   Genes: (WP_086937943.1 and WP_086940639.1) or (WP_086937943.1 and WP_086940807.1) or (WP_086937780.1 and WP_086937943.1 and WP_086937944.1 and WP_086940639.1) or (WP_086937780.1 and WP_086937943.1 and WP_086937944.1 and WP_086940807.1)

63. Diguanylate cyclase (DGUNC)
   2 GTP → 2 Diphosphate + Cyclic diguanosine monophosphate  (cytosol)
   Genes: WP_086937368.1 or WP_086938020.1 or WP_086938127.1 or WP_086938446.1 or WP_086939053.1 or WP_086939364.1 or WP_086939368.1 or WP_086939476.1 or WP_086940915.1 or WP_086941000.1

64. GTP diphosphohydrolase (GTPH1), EC 3.6.1.5
   GTP + 2 H2O → GMP + 2 H+ + 2 Phosphate  (cytosol)
   Genes: WP_086937928.1

65. GTP amine hydrolysis (spontaneous) (GTPHs)
   GTP + H+ + H2O → Ammonium + XTP  (cytosol)
   Genes: none (spontaneous)

66. Nucleoside triphosphate pyrophosphorylase (xtp) (NTPP11), EC 3.6.1.66
   H2O + XTP → H+ + Diphosphate + Xanthosine 5'-phosphate  (cytosol)
   Genes: WP_086940318.1

67. Linear diguanylate phosphodiesterase (LDGUNPD)
   H2O + 5-Phosphoguanylyl(3->5)guanosine → 2 GMP + H+  (cytosol)

68. Nucleoside-diphosphate kinase (ATP:GDP) (NDPK1), EC 2.7.4.6
   ATP + GDP ⇌ ADP + GTP  (cytosol)
   Genes: WP_086937507.1 or WP_086941243.1

69. Nucleoside-diphosphate kinase (ATP:UDP) (NDPK2), EC 2.7.4.6
   ATP + UDP ⇌ ADP + UTP  (cytosol)
   Genes: WP_086937507.1 or WP_086941243.1

70. Nucleoside triphosphate pyrophosphorylase (utp) (NTPP8), EC 3.6.1.8
   H2O + UTP → H+ + Diphosphate + UMP  (cytosol)
   Genes: WP_086940250.1

71. Ribonucleoside triphosphate reductase  UTP (RNTR4), EC 1.17.4.2
   Reduced thioredoxin + UTP → DUTP + H2O + Oxidized thioredoxin  (cytosol)
   Genes: WP_086937943.1

72. Ribonucleoside-triphosphate reductase (UTP) (flavodoxin) (RNTR4c)
   UTP + Flavodoxin (reduced) - obsolete → DUTP + H2O + Flavodoxin (oxidized) - obsolete  (cytosol)
   Genes: (WP_086937943.1 and WP_086940639.1) or (WP_086937943.1 and WP_086940807.1) or (WP_086937780.1 and WP_086937943.1 and WP_086937944.1 and WP_086940639.1) or (WP_086937780.1 and WP_086937943.1 and WP_086937944.1 and WP_086940807.1)

73. Ribonucleoside-triphosphate reductase (UTP) (flavodoxin) (RNTR4c2)
   2 Flavodoxin reduced + 2 H+ + UTP → DUTP + 2 Flavodoxin semi oxidized + H2O  (cytosol)
   Genes: (WP_086937943.1 and WP_086940639.1) or (WP_086937943.1 and WP_086940807.1) or (WP_086937780.1 and WP_086937943.1 and WP_086937944.1 and WP_086940639.1) or (WP_086937780.1 and WP_086937943.1 and WP_086937944.1 and WP_086940807.1)

74. Nicotinate-nucleotide adenylyltransferase (NNATr), EC 2.7.7.18
   ATP + H+ + Nicotinate D-ribonucleotide ⇌ Deamino-NAD+ + Diphosphate  (cytosol)
   Genes: WP_086939169.1

75. 5'-nucleotidase (XMP) (NTD10pp), EC 3.1.3.5
   H2O + Xanthosine 5'-phosphate → Phosphate + Xanthosine  (periplasm)
   Genes: WP_086939905.1

76. 5'-nucleotidase (IMP) (NTD11pp), EC 3.1.3.5
   H2O + IMP → Inosine + Phosphate  (periplasm)
   Genes: WP_086939905.1

77. 5'-nucleotidase (dIMP) (periplasm) (NTD12pp)
   DIMP + H2O → Deoxyinosine + Phosphate  (periplasm)
   Genes: WP_086939905.1

78. 5'-nucleotidase (dUMP) (NTD1pp), EC 3.1.3.89
   DUMP + H2O → Deoxyuridine + Phosphate  (periplasm)
   Genes: WP_086939905.1

79. 5'-nucleotidase (UMP) (NTD2pp), EC 3.1.3.5
   H2O + UMP → Phosphate + Uridine  (periplasm)
   Genes: WP_086939905.1

80. 5'-nucleotidase (dCMP) (NTD3pp), EC 3.1.3.89
   DCMP + H2O → Deoxycytidine + Phosphate  (periplasm)
   Genes: WP_086939905.1

81. 5'-nucleotidase (CMP) (NTD4), EC 3.1.3.91
   CMP + H2O → Cytidine + Phosphate  (cytosol)
   Genes: WP_086938824.1 or WP_086939905.1 or WP_086940244.1

82. Cytidine deaminase (CYTD), EC 3.5.4.5
   Cytidine + H+ + H2O → Ammonium + Uridine  (cytosol)
   Genes: WP_086937994.1

83. Cytidine kinase (GTP) (CYTDK2), EC 2.7.1.48
   Cytidine + GTP → CMP + GDP + H+  (cytosol)
   Genes: WP_086940784.1

84. 5'-nucleotidase (CMP) (NTD4pp), EC 3.1.3.91
   CMP + H2O → Cytidine + Phosphate  (periplasm)
   Genes: WP_086939905.1

85. 5'-nucleotidase (dTMP) (NTD5pp), EC 3.1.3.89
   DTMP + H2O → Phosphate + Thymidine  (periplasm)
   Genes: WP_086939905.1

86. 5'-nucleotidase (dAMP) (NTD6pp), EC 3.1.3.89
   DAMP + H2O → Deoxyadenosine + Phosphate  (periplasm)
   Genes: WP_086939905.1

87. 5'-nucleotidase (AMP) (NTD7), EC 3.1.3.5
   AMP + H2O → Adenosine + Phosphate  (cytosol)
   Genes: WP_086938824.1 or WP_086939905.1 or WP_086940244.1

88. Adenosine deaminase (ADA), EC 3.5.4.4
   Adenosine + H+ + H2O → Inosine + Ammonium  (cytosol)
   Genes: WP_086938365.1

89. Adenosine kinase (ADNK1), EC 2.7.1.74
   Adenosine + ATP → ADP + AMP + H+  (cytosol)
   Genes: WP_086937507.1

90. 5'-nucleotidase (AMP) (NTD7pp), EC 3.1.3.5
   AMP + H2O → Adenosine + Phosphate  (periplasm)
   Genes: WP_086939905.1

91. 5'-nucleotidase (dGMP) (NTD8pp), EC 3.1.3.89
   DGMP + H2O → Deoxyguanosine + Phosphate  (periplasm)
   Genes: WP_086939905.1

92. 5'-nucleotidase (GMP) (NTD9pp), EC 3.1.3.5
   GMP + H2O → Guanosine + Phosphate  (periplasm)
   Genes: WP_086939905.1

93. Nucleoside-triphosphatase (GTP) (NTP3), EC 3.6.5.6
   GTP + H2O → GDP + H+ + Phosphate  (cytosol)
   Genes: WP_086938066.1

94. Nucleoside triphosphate pyrophosphorylase (gtp) (NTPP2), EC 3.6.1.8
   GTP + H2O → GMP + H+ + Diphosphate  (cytosol)
   Genes: WP_086938440.1 or WP_086940250.1

95. Nucleoside triphosphate pyrophosphorylase (atp) (NTPP6), EC 3.6.1.8
   ATP + H2O → AMP + H+ + Diphosphate  (cytosol)
   Genes: WP_086940250.1

96. Nucleoside triphosphate tripolyhydrolase (NTPTP2)
   GTP + H2O → Guanosine + Inorganic triphosphate  (cytosol)
   Genes: WP_086938161.1

97. Ribonucleoside-diphosphate reductase (ADP) (RNDR1), EC 1.17.4.1
   ADP + Reduced thioredoxin → DADP + H2O + Oxidized thioredoxin  (cytosol)
   Genes: WP_086939255.1 or WP_086940913.1 or (WP_086938798.1 and WP_086938799.1) or (WP_086938798.1 and WP_086938799.1 and WP_086939255.1) or (WP_086938798.1 and WP_086938799.1 and WP_086940913.1)

98. Deoxyadenylate kinase (DADK), EC 2.7.4.3
   ATP + DAMP ⇌ ADP + DADP  (cytosol)
   Genes: WP_086937507.1 or WP_086939741.1

99. Nucleoside-diphosphate kinase (ATP:dADP) (NDPK8), EC 2.7.4.6
   ATP + DADP ⇌ ADP + DATP  (cytosol)
   Genes: WP_086937507.1 or WP_086941243.1

100. DATP amine hydrolysis (spontaneous) (DATPHs)
   DATP + H+ + H2O → DITP + Ammonium  (cytosol)
   Genes: none (spontaneous)

101. Nucleoside triphosphate pyrophosphorylase (ditp) (NTPP10), EC 3.6.1.66
   DITP + H2O → DIMP + H+ + Diphosphate  (cytosol)
   Genes: WP_086940318.1

102. 5'-nucleotidase (dIMP) (NTD12)
   DIMP + H2O → Deoxyinosine + Phosphate  (cytosol)
   Genes: WP_086938160.1 or WP_086940244.1

103. Nucleoside triphosphate pyrophosphorylase (datp) (NTPP5), EC 3.6.1.19
   DATP + H2O → DAMP + H+ + Diphosphate  (cytosol)
   Genes: WP_086940250.1

104. 5'-nucleotidase (dAMP) (NTD6), EC 3.1.3.89
   DAMP + H2O → Deoxyadenosine + Phosphate  (cytosol)
   Genes: WP_086938160.1 or WP_086938824.1 or WP_086939905.1 or WP_086940244.1

105. Deoxyadenosine deaminase (DADA), EC 3.5.4.4
   Deoxyadenosine + H+ + H2O → Deoxyinosine + Ammonium  (cytosol)
   Genes: WP_086938365.1

106. Ribonucleoside-diphosphate reductase (ADP) (glutaredoxin) (RNDR1b)
   ADP + Glutaredoxin (reduced) → DADP + Glutaredoxin (oxidized) + H2O  (cytosol)
   Genes: (WP_086938112.1 and WP_086939880.1 and WP_086939881.1) or (WP_086938936.1 and WP_086939880.1 and WP_086939881.1) or (WP_086939880.1 and WP_086939881.1 and WP_086940564.1)

107. Ribonucleoside-diphosphate reductase (GDP) (RNDR2), EC 1.17.4.1
   GDP + Reduced thioredoxin → DGDP + H2O + Oxidized thioredoxin  (cytosol)
   Genes: WP_086939255.1 or WP_086940913.1 or (WP_086938798.1 and WP_086938799.1) or (WP_086939880.1 and WP_086939881.1) or (WP_086938798.1 and WP_086938799.1 and WP_086939255.1) or (WP_086938798.1 and WP_086938799.1 and WP_086940913.1)

108. Deoxyguanylate kinase (dGMP:ATP) (DGK1), EC 2.7.4.8
   ATP + DGMP ⇌ ADP + DGDP  (cytosol)
   Genes: WP_086938421.1

109. Nucleoside-diphosphate kinase (ATP:dGDP) (NDPK5), EC 2.7.4.6
   ATP + DGDP ⇌ ADP + DGTP  (cytosol)
   Genes: WP_086937507.1 or WP_086941243.1

110. Nucleoside triphosphate pyrophosphorylase (dgtp) (NTPP1), EC 3.6.1.19
   DGTP + H2O → DGMP + H+ + Diphosphate  (cytosol)
   Genes: WP_086938440.1 or WP_086940250.1

111. 5'-nucleotidase (dGMP) (NTD8), EC 3.1.3.89
   DGMP + H2O → Deoxyguanosine + Phosphate  (cytosol)
   Genes: WP_086938160.1 or WP_086938824.1 or WP_086939905.1 or WP_086940244.1

112. Nucleoside triphosphate tripolyhydrolase (NTPTP1), EC 3.1.5.1
   DGTP + H2O → Deoxyguanosine + Inorganic triphosphate  (cytosol)
   Genes: WP_086938161.1

113. Ribonucleoside-diphosphate reductase (GDP) (glutaredoxin) (RNDR2b)
   GDP + Glutaredoxin (reduced) → DGDP + Glutaredoxin (oxidized) + H2O  (cytosol)
   Genes: (WP_086938112.1 and WP_086939880.1 and WP_086939881.1) or (WP_086938936.1 and WP_086939880.1 and WP_086939881.1) or (WP_086939880.1 and WP_086939881.1 and WP_086940564.1)

114. Ribonucleoside-diphosphate reductase (UDP) (RNDR4), EC 1.17.4.1
   Reduced thioredoxin + UDP → DUDP + H2O + Oxidized thioredoxin  (cytosol)
   Genes: WP_086939255.1 or WP_086940913.1 or (WP_086938798.1 and WP_086938799.1) or (WP_086938798.1 and WP_086938799.1 and WP_086939255.1) or (WP_086938798.1 and WP_086938799.1 and WP_086940913.1)

115. Ribonucleoside-diphosphate reductase (UDP) (glutaredoxin) (RNDR4b)
   Glutaredoxin (reduced) + UDP → DUDP + Glutaredoxin (oxidized) + H2O  (cytosol)
   Genes: (WP_086938112.1 and WP_086939880.1 and WP_086939881.1) or (WP_086938936.1 and WP_086939880.1 and WP_086939881.1) or (WP_086939880.1 and WP_086939881.1 and WP_086940564.1)

116. Ribonucleoside triphosphate reductase  ATP (RNTR1), EC 1.17.4.2
   ATP + Reduced thioredoxin → DATP + H2O + Oxidized thioredoxin  (cytosol)
   Genes: WP_086937943.1

117. Ribonucleoside-triphosphate reductase (ATP) (flavodoxin) (RNTR1c)
   ATP + Flavodoxin (reduced) - obsolete → DATP + H2O + Flavodoxin (oxidized) - obsolete  (cytosol)
   Genes: (WP_086937943.1 and WP_086940639.1) or (WP_086937943.1 and WP_086940807.1) or (WP_086937780.1 and WP_086937943.1 and WP_086937944.1 and WP_086940639.1) or (WP_086937780.1 and WP_086937943.1 and WP_086937944.1 and WP_086940807.1)

118. Ribonucleoside-triphosphate reductase (ATP) (flavodoxin) (RNTR1c2)
   ATP + 2 Flavodoxin reduced + 2 H+ → DATP + 2 Flavodoxin semi oxidized + H2O  (cytosol)
   Genes: (WP_086937943.1 and WP_086940639.1) or (WP_086937943.1 and WP_086940807.1) or (WP_086937780.1 and WP_086937943.1 and WP_086937944.1 and WP_086940639.1) or (WP_086937780.1 and WP_086937943.1 and WP_086937944.1 and WP_086940807.1)

119. Ribonucleoside triphosphate reductase  GTP (RNTR2), EC 1.17.4.2
   GTP + Reduced thioredoxin → DGTP + H2O + Oxidized thioredoxin  (cytosol)
   Genes: WP_086937943.1

120. Ribonucleoside-triphosphate reductase (GTP) (flavodoxin) (RNTR2c)
   GTP + Flavodoxin (reduced) - obsolete → DGTP + H2O + Flavodoxin (oxidized) - obsolete  (cytosol)
   Genes: (WP_086937943.1 and WP_086940639.1) or (WP_086937943.1 and WP_086940807.1) or (WP_086937780.1 and WP_086937943.1 and WP_086937944.1 and WP_086940639.1) or (WP_086937780.1 and WP_086937943.1 and WP_086937944.1 and WP_086940807.1)

121. Ribonucleoside-triphosphate reductase (GTP) (flavodoxin) (RNTR2c2)
   2 Flavodoxin reduced + GTP + 2 H+ → DGTP + 2 Flavodoxin semi oxidized + H2O  (cytosol)
   Genes: (WP_086937943.1 and WP_086940639.1) or (WP_086937943.1 and WP_086940807.1) or (WP_086937780.1 and WP_086937943.1 and WP_086937944.1 and WP_086940639.1) or (WP_086937780.1 and WP_086937943.1 and WP_086937944.1 and WP_086940807.1)